# Ribosome biogenesis in eukaryotes - Pigmentiphaga sp. H8
KEGG pathway pig03008
Organism: Pigmentiphaga sp. H8 (Prokaryotes > Bacteria > Betaproteobacteria > Pigmentiphaga)
Derived from the reference map by orthology, which does not show that the pathway is active here.
Class: Genetic Information Processing > Translation

## Genes
- EGT29_15810: ribonuclease III [K03685; EC 3.1.26.3]
- EGT29_19160: oligoribonuclease [K13288; EC 3.1.-.-]
